Pathway: Phenylalanine, tyrosine and tryptophan biosynthesis - Ostrinia nubilalis (European corn borer)
KEGG pathway onu00400
Organism: Ostrinia nubilalis (European corn borer) (Eukaryotes > Animals > Insects > Lepidoptera)
The steps and any description are KEGG's general ones. This genome's genes are matched to them by orthology.
Class: Metabolism > Amino acid metabolism

[Reactions]
- Phenylpyruvate <=> L-Phenylalanine. L-Phenylalanine + 2-Oxoglutarate <=> Phenylpyruvate + L-Glutamate (R00694, EC 2.6.1.1, 2.6.1.5). Catalysed by tyrosine aminotransferase: 135087752, 135087764; aspartate aminotransferase, cytoplasmic: Got1 (135084994); aspartate aminotransferase, mitochondrial: Got2 (135087640).
- 3-(4-Hydroxyphenyl)pyruvate <=> L-Tyrosine. L-Tyrosine + 2-Oxoglutarate <=> 3-(4-Hydroxyphenyl)pyruvate + L-Glutamate (R00734, EC 2.6.1.1, 2.6.1.5). Catalysed by tyrosine aminotransferase: 135087752, 135087764; aspartate aminotransferase, cytoplasmic: Got1; aspartate aminotransferase, mitochondrial: Got2.
- L-Phenylalanine => L-Tyrosine. Tetrahydrobiopterin + L-Phenylalanine + Oxygen <=> Dihydrobiopterin + L-Tyrosine + H2O (R01795, EC 1.14.16.1). Catalysed by phenylalanine-4-hydroxylase: 135087010.
